MapMan bin: Protein modification > targeting peptide maturation > endomembrane system > SPC endoplasmic signal peptidase complex > component SPCs1
Species: Lotus japonicus
Database: MapMan bin assignment (PLAZA 5.0)
Identifier: 18.11.1.1.2
Parent bin: Protein modification > targeting peptide maturation > endomembrane system > SPC endoplasmic signal peptidase complex

Genes assigned to this bin (1):
- Lj4g0026719
